Flavonoid biosynthesis - Morus notabilis
KEGG pathway mnt00941
Organism: Morus notabilis (Eukaryotes > Plants > Eudicots > Mulberry family)
Derived from the reference map by orthology, which does not show that the pathway is active here.
Only part of this genome's gene assignments is listed here.
Class: Metabolism > Biosynthesis of other secondary metabolites

[Flavonoid biosynthesis, naringenin => pelargonidin (module M00138, complete in this genome)]
1) Naringenin => Dihydrokaempferol. Naringenin + 2-Oxoglutarate + Oxygen <=> Dihydrokaempferol + Succinate + CO2 (R02444, EC 1.14.11.9). Catalysed by naringenin 3-dioxygenase: 21409326.
2) Dihydrokaempferol => cis-3,4-Leucopelargonidin. cis-3,4-Leucopelargonidin + NADP+ <=> Dihydrokaempferol + NADPH + H+ (R03123, EC 1.1.1.219). Catalysed by bifunctional dihydroflavonol 4-reductase/flavanone 4-reductase: 21384592, 21404779.
3) cis-3,4-Leucopelargonidin => Pelargonidin. cis-3,4-Leucopelargonidin + 2-Oxoglutarate + Oxygen <=> Pelargonidin + Succinate + CO2 + 2 H2O (R04276, EC 1.14.20.4). Catalysed by anthocyanidin synthase: 21405925.

[Flavanone biosynthesis, p-coumaroyl-CoA => liquiritigenin (module M00940, partly present)]
1) p-Coumaroyl-CoA => Isoliquiritigenin. p-Coumaroyl-CoA + 3 Malonyl-CoA + NADPH + H+ <=> Isoliquiritigenin + 4 CoA + 3 CO2 + NADP+ + H2O (R06568, EC 2.3.1.170). Catalysed by chalcone synthase: 112091300, 112091303, 112094616, 112094960, 112095010, 21397822, 21400912, 21400913, 21411675, 21411755, 21411756, 21411841, 21412156, 21412237, 21412323, 21412324, 21412648, 21412870, 21412871, 21412872, 21412879, 21412880.
2) Isoliquiritigenin <=> Liquiritigenin (R06556, EC 5.5.1.6). Catalysed by chalcone isomerase: 112095175, 21394508, 21400267, 21400268.

[Further reactions]
* Naringenin => Eriodictyol. Naringenin + [Reduced NADPH---hemoprotein reductase] + Oxygen <=> Eriodictyol + [Oxidized NADPH---hemoprotein reductase] + H2O (R02442, EC 1.14.14.82). Catalysed by flavonoid 3'-monooxygenase: 21388201, 21388202.
* Eriodictyol => Taxifolin. Eriodictyol + 2-Oxoglutarate + Oxygen <=> Taxifolin + Succinate + CO2 (R03640, EC 1.14.11.9). Catalysed by naringenin 3-dioxygenase: 21409326.
* Taxifolin => Quercetin. Taxifolin + 2-Oxoglutarate + Oxygen <=> Quercetin + Succinate + CO2 + H2O (R02160, EC 1.14.20.6). Catalysed by flavonol synthase: 21396296, 21403067, 21406496, 21406497, 21406498.
* Taxifolin => Leucocyanidin. Leucocyanidin + NADP+ <=> Taxifolin + NADPH + H+ (R03636, EC 1.1.1.219). Catalysed by bifunctional dihydroflavonol 4-reductase/flavanone 4-reductase: 21384592, 21404779.
* Leucocyanidin => Cyanidin. Cyanidin + Succinate + CO2 + 2 H2O <=> Leucocyanidin + 2-Oxoglutarate + Oxygen + H+ (R05036, EC 1.14.20.4). Catalysed by anthocyanidin synthase: 21405925.
* Cyanidin => (-)-Epicatechin. (-)-Epicatechin + 2 NADP+ <=> Cyanidin + 2 NADPH + H+ (R06542, EC 1.3.1.77). Catalysed by anthocyanidin reductase: 21397956.
* Leucocyanidin => Taxifolin. Leucocyanidin + 2-Oxoglutarate + Oxygen <=> Taxifolin + Succinate + CO2 + H2O (R05723, EC 1.14.20.4). Catalysed by anthocyanidin synthase: 21405925.
* Dihydromyricetin => Leucodelphinidin. Leucodelphinidin + NADP+ <=> Dihydromyricetin + NADPH + H+ (R05038, EC 1.1.1.219). Catalysed by bifunctional dihydroflavonol 4-reductase/flavanone 4-reductase: 21384592, 21404779.
* Leucodelphinidin => Delphinidin. Delphinidin + Succinate + CO2 + 2 H2O <=> Leucodelphinidin + 2-Oxoglutarate + Oxygen + H+ (R05037, EC 1.14.20.4). Catalysed by anthocyanidin synthase: 21405925.
* Delphinidin => (-)-Epigallocatechin. (-)-Epigallocatechin + 2 NADP+ <=> Delphinidin + 2 NADPH + H+ (R06543, EC 1.3.1.77). Catalysed by anthocyanidin reductase: 21397956.
* Leucodelphinidin => (+)-Gallocatechin. Leucodelphinidin + NADPH + H+ <=> (+)-Gallocatechin + NADP+ + H2O (R06533, EC 1.17.1.3). Catalysed by leucoanthocyanidin reductase: 112091008, 21405124.
* Dihydromyricetin => Myricetin. Dihydromyricetin + 2-Oxoglutarate + Oxygen <=> Myricetin + Succinate + CO2 + H2O (R06539, EC 1.14.20.6). Catalysed by flavonol synthase: 21396296, 21403067, 21406496, 21406497, 21406498.
* Leucocyanidin => (+)-Catechin. Leucocyanidin + NADPH + H+ <=> (+)-Catechin + NADP+ + H2O (R06532, EC 1.17.1.3). Catalysed by leucoanthocyanidin reductase: 112091008, 21405124.
* Eriodictyol => Luteoforol. Luteoforol + NADP+ <=> Eriodictyol + NADPH + H+ (R04901, EC 1.1.1.234). Catalysed by bifunctional dihydroflavonol 4-reductase/flavanone 4-reductase: 21384592, 21404779.
* Pentahydroxyflavanone => Dihydromyricetin. Pentahydroxyflavanone + 2-Oxoglutarate + Oxygen <=> Dihydromyricetin + Succinate + CO2 (R05039, EC 1.14.11.9). Catalysed by naringenin 3-dioxygenase: 21409326.
* Apigenin => Luteolin. Apigenin + [Reduced NADPH---hemoprotein reductase] + Oxygen <=> Luteolin + [Oxidized NADPH---hemoprotein reductase] + H2O (R06537, EC 1.14.14.82). Catalysed by flavonoid 3'-monooxygenase: 21388201, 21388202.
* Naringenin => Apiforol. Naringenin + NADPH + H+ <=> Apiforol + NADP+ (R06610, EC 1.1.1.234). Catalysed by bifunctional dihydroflavonol 4-reductase/flavanone 4-reductase: 21384592, 21404779.
* Dihydrokaempferol => Taxifolin. Dihydrokaempferol + [Reduced NADPH---hemoprotein reductase] + Oxygen <=> Taxifolin + [Oxidized NADPH---hemoprotein reductase] + H2O (R03124, EC 1.14.14.82). Catalysed by flavonoid 3'-monooxygenase: 21388201, 21388202.
* Dihydrokaempferol => Kaempferol. Dihydrokaempferol + 2-Oxoglutarate + Oxygen <=> Kaempferol + Succinate + CO2 + H2O (R03126, EC 1.14.20.6). Catalysed by flavonol synthase: 21396296, 21403067, 21406496, 21406497, 21406498.
* Kaempferol => Quercetin. Kaempferol + [Reduced NADPH---hemoprotein reductase] + Oxygen <=> Quercetin + [Oxidized NADPH---hemoprotein reductase] + H2O (R06538, EC 1.14.14.82). Catalysed by flavonoid 3'-monooxygenase: 21388201, 21388202.
* cis-3,4-Leucopelargonidin => Dihydrokaempferol. cis-3,4-Leucopelargonidin + 2-Oxoglutarate + Oxygen <=> Dihydrokaempferol + Succinate + CO2 + H2O (R06540, EC 1.14.20.4). Catalysed by anthocyanidin synthase: 21405925.
* cis-3,4-Leucopelargonidin => Afzelechin. cis-3,4-Leucopelargonidin + NADPH + H+ <=> Afzelechin + NADP+ + H2O (R06615, EC 1.17.1.3). Catalysed by leucoanthocyanidin reductase: 112091008, 21405124.
* Pelargonidin => (-)-Epiafzelechin. (-)-Epiafzelechin + 2 NADP+ <=> Pelargonidin + 2 NADPH + H+ (R06541, EC 1.3.1.77). Catalysed by anthocyanidin reductase: 21397956.
* p-Coumaroyl-CoA => Naringenin chalcone. p-Coumaroyl-CoA + 3 Malonyl-CoA <=> Naringenin chalcone + 4 CoA + 3 CO2 (R01613, EC 2.3.1.74). Catalysed by chalcone synthase: 112091300, 112091303, 112094616, 112094960, 112095010, 21397822, 21400912, 21400913, 21411675, 21411755, 21411756, 21411841, 21412156, 21412237, 21412323, 21412324, 21412648, 21412870, 21412871, 21412872, 21412879, 21412880.
* Naringenin chalcone => Naringenin. Naringenin <=> Naringenin chalcone (R02446, EC 5.5.1.6). Catalysed by chalcone isomerase: 112095175, 21394508, 21400267, 21400268.
* p-Coumaroyl-CoA => 4-Coumaroylshikimate. p-Coumaroyl-CoA + Shikimate <=> CoA + 4-Coumaroylshikimate (R02416, EC 2.3.1.133). Catalysed by shikimate O-hydroxycinnamoyltransferase: 112095183, 21384092, 21392557, 21399777, 21400523, 21400524, 21401056, 21403292, 21410214, 21410216.
* 4-Coumaroylshikimate => 5-O-Caffeoylshikimic acid. 4-Coumaroylshikimate + [Reduced NADPH---hemoprotein reductase] + Oxygen <=> 5-O-Caffeoylshikimic acid + [Oxidized NADPH---hemoprotein reductase] + H2O (R06582, EC 1.14.14.96). Catalysed by 5-O-(4-coumaroyl)-D-quinate 3'-monooxygenase: 21410476.
* 5-O-Caffeoylshikimic acid => Caffeoyl-CoA. 5-O-Caffeoylshikimic acid + CoA <=> Caffeoyl-CoA + Shikimate (R07433, EC 2.3.1.133). Catalysed by shikimate O-hydroxycinnamoyltransferase: 112095183, 21384092, 21392557, 21399777, 21400523, 21400524, 21401056, 21403292, 21410214, 21410216.
* Caffeoyl-CoA => Feruloyl-CoA. S-Adenosyl-L-methionine + Caffeoyl-CoA <=> S-Adenosyl-L-homocysteine + Feruloyl-CoA (R01942, EC 2.1.1.104). Catalysed by caffeoyl-CoA O-methyltransferase: 21409862, 21410121.
* Feruloyl-CoA => Homoeriodictyol chalcone. Feruloyl-CoA + 3 Malonyl-CoA <=> Homoeriodictyol chalcone + 4 CoA + 3 CO2 (R07989, EC 2.3.1.74). Catalysed by chalcone synthase: 112091300, 112091303, 112094616, 112094960, 112095010, 21397822, 21400912, 21400913, 21411675, 21411755, 21411756, 21411841, 21412156, 21412237, 21412323, 21412324, 21412648, 21412870, 21412871, 21412872, 21412879, 21412880.
* Caffeoyl-CoA => Eriodictyol chalcone. Caffeoyl-CoA + 3 Malonyl-CoA <=> Eriodictyol chalcone + 4 CoA + 3 CO2 (R07988, EC 2.3.1.74). Catalysed by chalcone synthase: 112091300, 112091303, 112094616, 112094960, 112095010, 21397822, 21400912, 21400913, 21411675, 21411755, 21411756, 21411841, 21412156, 21412237, 21412323, 21412324, 21412648, 21412870, 21412871, 21412872, 21412879, 21412880.
* p-Coumaroyl-CoA => p-Coumaroyl quinic acid. p-Coumaroyl-CoA + Quinate <=> CoA + p-Coumaroyl quinic acid (R07432, EC 2.3.1.133). Catalysed by shikimate O-hydroxycinnamoyltransferase: 112095183, 21384092, 21392557, 21399777, 21400523, 21400524, 21401056, 21403292, 21410214, 21410216.
* p-Coumaroyl quinic acid => Chlorogenate. p-Coumaroyl quinic acid + [Reduced NADPH---hemoprotein reductase] + Oxygen <=> Chlorogenate + [Oxidized NADPH---hemoprotein reductase] + H2O (R04342, EC 1.14.14.96). Catalysed by 5-O-(4-coumaroyl)-D-quinate 3'-monooxygenase: 21410476.
* Chlorogenate => Caffeoyl-CoA. Caffeoyl-CoA + Quinate <=> CoA + Chlorogenate (R01945, EC 2.3.1.133). Catalysed by shikimate O-hydroxycinnamoyltransferase: 112095183, 21384092, 21392557, 21399777, 21400523, 21400524, 21401056, 21403292, 21410214, 21410216.
* Dihydro-4-coumaroyl-CoA => Phloretin. Dihydro-4-coumaroyl-CoA + 3 Malonyl-CoA <=> Phloretin + 4 CoA + 3 CO2 (R12117, EC 2.3.1.74). Catalysed by chalcone synthase: 112091300, 112091303, 112094616, 112094960, 112095010, 21397822, 21400912, 21400913, 21411675, 21411755, 21411756, 21411841, 21412156, 21412237, 21412323, 21412324, 21412648, 21412870, 21412871, 21412872, 21412879, 21412880.
* Phloretin => Phlorizin. UDP-glucose + Phloretin <=> UDP + Phlorizin (R12088, EC 2.4.1.357). Catalysed by phlorizin synthase: 21391667, 21391669.
* Butein <=> Butin (R07995, EC 5.5.1.6). Catalysed by chalcone isomerase: 112095175, 21394508, 21400267, 21400268.
* Butin => Fustin. Butin + 2-Oxoglutarate + Oxygen <=> Fustin + Succinate + CO2 (R07997, EC 1.14.11.9). Catalysed by naringenin 3-dioxygenase: 21409326.
* Fustin => Fisetinidol-4beta-ol. Fisetinidol-4beta-ol + NADP+ <=> Fustin + NADPH + H+ (R07999, EC 1.1.1.219). Catalysed by bifunctional dihydroflavonol 4-reductase/flavanone 4-reductase: 21384592, 21404779.
* Liquiritigenin => Garbanzol. Liquiritigenin + 2-Oxoglutarate + Oxygen <=> Garbanzol + Succinate + CO2 (R07996, EC 1.14.11.9). Catalysed by naringenin 3-dioxygenase: 21409326.
* Garbanzol => 5-Deoxyleucopelargonidin. 5-Deoxyleucopelargonidin + NADP+ <=> Garbanzol + NADPH + H+ (R07998, EC 1.1.1.219). Catalysed by bifunctional dihydroflavonol 4-reductase/flavanone 4-reductase: 21384592, 21404779.
* Garbanzol => Fustin. Garbanzol + [Reduced NADPH---hemoprotein reductase] + Oxygen <=> Fustin + [Oxidized NADPH---hemoprotein reductase] + H2O (R08032, EC 1.14.14.82). Catalysed by flavonoid 3'-monooxygenase: 21388201, 21388202.
* Liquiritigenin => Butin. Liquiritigenin + [Reduced NADPH---hemoprotein reductase] + Oxygen <=> Butin + [Oxidized NADPH---hemoprotein reductase] + H2O (R08002, EC 1.14.14.82). Catalysed by flavonoid 3'-monooxygenase: 21388201, 21388202.
* Cinnamoyl-CoA => Pinocembrin chalcone. Cinnamoyl-CoA + 3 Malonyl-CoA <=> Pinocembrin chalcone + 4 CoA + 3 CO2 (R07987, EC 2.3.1.74). Catalysed by chalcone synthase: 112091300, 112091303, 112094616, 112094960, 112095010, 21397822, 21400912, 21400913, 21411675, 21411755, 21411756, 21411841, 21412156, 21412237, 21412323, 21412324, 21412648, 21412870, 21412871, 21412872, 21412879, 21412880.
* Pinocembrin chalcone <=> Pinocembrin (R07990, EC 5.5.1.6). Catalysed by chalcone isomerase: 112095175, 21394508, 21400267, 21400268.
* Pinocembrin => Pinobanksin. Pinocembrin + 2-Oxoglutarate + Oxygen <=> Pinobanksin + Succinate + CO2 (R07993, EC 1.14.11.9). Catalysed by naringenin 3-dioxygenase: 21409326.
* Pinobanksin => Galangin. Pinobanksin + 2-Oxoglutarate + Oxygen <=> Galangin + Succinate + CO2 + H2O (R08082, EC 1.14.20.6). Catalysed by flavonol synthase: 21396296, 21403067, 21406496, 21406497, 21406498.
* Cinnamoyl-CoA => p-Coumaroyl-CoA. Cinnamoyl-CoA + [Reduced NADPH---hemoprotein reductase] + Oxygen <=> p-Coumaroyl-CoA + [Oxidized NADPH---hemoprotein reductase] + H2O (R08815, EC 1.14.14.91). Catalysed by trans-cinnamate 4-monooxygenase: 21391595, 21394524, 21401756.

[Modules complete in this genome]
* Flavanone biosynthesis, phenylalanine => naringenin (M00137)
* Flavonoid biosynthesis, naringenin => pelargonidin (M00138)
